Organism: Carpinus fangiana
Source: MapMan bin assignment (PLAZA 5.0)

Component RPSa (3):
Cfa003489, Cfa017078, Cfa024447

Component RPS9 (1):
Cfa009000

Component RPS11 (2):
Cfa011027 Cfa013109

Component RPS12 (2):
Cfa017978, Cfa025901

Component RPS13 (4):
Cfa022420, Cfa001743, Cfa015219, Cfa008223

Component RPS14 (1):
Cfa016634

Component RPS15 (1):
Cfa002341

Component RPS15a (5):
Cfa003131, Cfa011454, Cfa017431, Cfa001511, Cfa023227

Component RPS16 (2):
Cfa004544, Cfa015611

Component RPS17 (4):
Cfa010562, Cfa016658, Cfa021212, Cfa024804

Component RPS2 (3):
Cfa016579, Cfa020146, Cfa026912

Component RPS18 (1):
Cfa021446

Component RPS19 (3):
Cfa007646, Cfa007645, Cfa023802

Component RPS20 (4):
Cfa007295, Cfa001745, Cfa008222, Cfa020907

Component RPS21 (1):
Cfa017109

Component RPS23 (1):
Cfa001594

Component RPS24 (3):
Cfa006469, Cfa015641, Cfa024552

Component RPS25 (1):
Cfa021940

Component RPS26 (2):
Cfa001218, Cfa025887

Component RPS27 (1):
Cfa007155

Component RPS3 (2):
Cfa003025, Cfa018013

Component RPS28 (4):
Cfa004591, Cfa013299, Cfa013301, Cfa019702

Component RPS29 (1):
Cfa004642

Associated component RACK1 (2):
Cfa019697, Cfa021869

Component RPS3a (1):
Cfa024485

Component RPS4 (4):
Cfa001283, Cfa011756, Cfa020948, Cfa024396

Component RPS5 (3):
Cfa008013, Cfa020107, Cfa022688

Component RPS7 (4):
Cfa007921, Cfa017855, Cfa019753, Cfa019754

MapMan bin: Protein biosynthesis > ribosome biogenesis > small ribosomal subunit (SSU) > SSU proteome
Identifier: 17.1.3.1
Parent bin: Protein biosynthesis > ribosome biogenesis > small ribosomal subunit (SSU)
Child terms with annotated genes: Protein biosynthesis > ribosome biogenesis > small ribosomal subunit (SSU) > SSU proteome > component RPSa (3); Protein biosynthesis > ribosome biogenesis > small ribosomal subunit (SSU) > SSU proteome > component RPS9 (1); Protein biosynthesis > ribosome biogenesis > small ribosomal subunit (SSU) > SSU proteome > component RPS11 (2); Protein biosynthesis > ribosome biogenesis > small ribosomal subunit (SSU) > SSU proteome > component RPS12 (2); Protein biosynthesis > ribosome biogenesis > small ribosomal subunit (SSU) > SSU proteome > component RPS13 (4); Protein biosynthesis > ribosome biogenesis > small ribosomal subunit (SSU) > SSU proteome > component RPS14 (1); Protein biosynthesis > ribosome biogenesis > small ribosomal subunit (SSU) > SSU proteome > component RPS15 (1); Protein biosynthesis > ribosome biogenesis > small ribosomal subunit (SSU) > SSU proteome > component RPS15a (5); Protein biosynthesis > ribosome biogenesis > small ribosomal subunit (SSU) > SSU proteome > component RPS16 (2); Protein biosynthesis > ribosome biogenesis > small ribosomal subunit (SSU) > SSU proteome > component RPS17 (4); Protein biosynthesis > ribosome biogenesis > small ribosomal subunit (SSU) > SSU proteome > component RPS2 (3); Protein biosynthesis > ribosome biogenesis > small ribosomal subunit (SSU) > SSU proteome > component RPS18 (1); Protein biosynthesis > ribosome biogenesis > small ribosomal subunit (SSU) > SSU proteome > component RPS19 (3); Protein biosynthesis > ribosome biogenesis > small ribosomal subunit (SSU) > SSU proteome > component RPS20 (4); Protein biosynthesis > ribosome biogenesis > small ribosomal subunit (SSU) > SSU proteome > component RPS21 (1); Protein biosynthesis > ribosome biogenesis > small ribosomal subunit (SSU) > SSU proteome > component RPS23 (1); Protein biosynthesis > ribosome biogenesis > small ribosomal subunit (SSU) > SSU proteome > component RPS24 (3); Protein biosynthesis > ribosome biogenesis > small ribosomal subunit (SSU) > SSU proteome > component RPS25 (1); Protein biosynthesis > ribosome biogenesis > small ribosomal subunit (SSU) > SSU proteome > component RPS26 (2); Protein biosynthesis > ribosome biogenesis > small ribosomal subunit (SSU) > SSU proteome > component RPS27 (1); Protein biosynthesis > ribosome biogenesis > small ribosomal subunit (SSU) > SSU proteome > component RPS3 (2); Protein biosynthesis > ribosome biogenesis > small ribosomal subunit (SSU) > SSU proteome > component RPS28 (4); Protein biosynthesis > ribosome biogenesis > small ribosomal subunit (SSU) > SSU proteome > component RPS29 (1); Protein biosynthesis > ribosome biogenesis > small ribosomal subunit (SSU) > SSU proteome > associated component RACK1 (2); Protein biosynthesis > ribosome biogenesis > small ribosomal subunit (SSU) > SSU proteome > component RPS3a (1); Protein biosynthesis > ribosome biogenesis > small ribosomal subunit (SSU) > SSU proteome > component RPS4 (4); Protein biosynthesis > ribosome biogenesis > small ribosomal subunit (SSU) > SSU proteome > component RPS5 (3); Protein biosynthesis > ribosome biogenesis > small ribosomal subunit (SSU) > SSU proteome > component RPS7 (4)
